DNA damage response > homologous recombination repair (HR)
Zea mays, MapMan bin assignment (PLAZA 5.0)

Identifier: 14.3
Parent bin: DNA damage response
Child terms with annotated genes: DNA damage response > homologous recombination repair (HR) > BRCA1-BARD1 DNA-damage response heterodimer (4); DNA damage response > homologous recombination repair (HR) > BRCC DNA-damage response complex (13); DNA damage response > homologous recombination repair (HR) > DNA resection MRE11-RAD50-NBS1 (MRN) complex (4); DNA damage response > homologous recombination repair (HR) > exonuclease (EXO1) (1); DNA damage response > homologous recombination repair (HR) > repair factor (MDC1) (3); DNA damage response > homologous recombination repair (HR) > Smc5-Smc6 complex (13); DNA damage response > homologous recombination repair (HR) > ssDNA endonuclease (COM1/SAE2) (1); DNA damage response > homologous recombination repair (HR) > single-strand annealing (SSA) pathway (2)

DNA damage response > homologous recombination repair (HR) > BRCA1-BARD1 DNA-damage response heterodimer (4):
LOC100273997, LOC100281664, LOC103630583, LOC103652548

DNA damage response > homologous recombination repair (HR) > BRCC DNA-damage response complex (13):
Zm00001eb059400, Zm00001eb340150, Zm00001eb416300, Zm00001eb183730, Zm00001eb427710, LOC541710, LOC100282640, LOC100193132, LOC100283593, LOC100501239, Zm00001eb412070, LOC541709, LOC103641455

DNA damage response > homologous recombination repair (HR) > DNA resection MRE11-RAD50-NBS1 (MRN) complex (4):
- LOC103653563 (DNA repair protein RAD50)
- LOC100285133 (double-strand break repair protein MRE11)
- LOC100501841 (Nijmegen breakage syndrome 1 protein)
- LOC100125648 (Mre11B protein)

DNA damage response > homologous recombination repair (HR) > exonuclease (EXO1) (1):
LOC100381439

DNA damage response > homologous recombination repair (HR) > repair factor (MDC1) (3):
- LOC100191401 (BRCT domain-containing DNA repair protein)
- LOC100192867 (uncharacterized LOC100192867)
- LOC103641379 (uncharacterized LOC103641379)

DNA damage response > homologous recombination repair (HR) > Smc5-Smc6 complex (13):
- LOC100381612 (uncharacterized LOC100381612)
- LOC103654875 (negative regulator of systemic acquired resistance SNI1)
- LOC100192832 (uncharacterized LOC100192832)
- LOC100381918 (Non-structural maintenance of chromosomes element 4 homolog A)
- LOC100193130 (Non-structural maintenance of chromosomes element 4 homolog A)
- Zm00001eb199750
- LOC100194084 (uncharacterized LOC100194084)
- Zm00001eb350520
- LOC100276605 (Non-structural maintenance of chromosomes element 4 homolog A)
- LOC100192889 (uncharacterized LOC100192889)
- LOC100274498 (embryo defective 1379)
- LOC100383441 (Structural maintenance of chromosomes protein 6B)
- Zm00001eb313840

DNA damage response > homologous recombination repair (HR) > ssDNA endonuclease (COM1/SAE2) (1):
LOC100278695

DNA damage response > homologous recombination repair (HR) > single-strand annealing (SSA) pathway (2):
- LOC100282783 (uncharacterized LOC100282783)
- LOC100383265 (uncharacterized LOC100383265)
